Organism: Hordeum vulgare
Source: MapMan bin assignment (PLAZA 5.0)

Methylation (14):
Horvu_MOREX_6H01G074000 Horvu_MOREX_6H01G586100 Horvu_MOREX_6H01G556000 Horvu_MOREX_2H01G147400 Horvu_MOREX_2H01G147300 Horvu_MOREX_4H01G358600 Horvu_MOREX_2H01G147100 Horvu_MOREX_2H01G137300 Horvu_MOREX_2H01G315100 Horvu_MOREX_7H01G484200 Horvu_MOREX_4H01G242500 Horvu_MOREX_3H01G485900 Horvu_MOREX_7H01G648500 Horvu_MOREX_1H01G543900

Pseudouridylation (6):
Horvu_MOREX_1H01G417900, Horvu_MOREX_2H01G181700, Horvu_MOREX_2H01G182000, Horvu_MOREX_4H01G240000, Horvu_MOREX_4H01G414800, Horvu_MOREX_6H01G334200

MapMan bin: Protein biosynthesis > ribosome biogenesis > rRNA biosynthesis > post-transcriptional rRNA modification
Identifier: 17.1.1.2
Parent bin: Protein biosynthesis > ribosome biogenesis > rRNA biosynthesis
Child terms with annotated genes: Protein biosynthesis > ribosome biogenesis > rRNA biosynthesis > post-transcriptional rRNA modification > methylation (14); Protein biosynthesis > ribosome biogenesis > rRNA biosynthesis > post-transcriptional rRNA modification > pseudouridylation (6)
